# Cobalamin transport and metabolism - Promicromonospora sp. Populi
KEGG pathway prou04980
Organism: Promicromonospora sp. Populi (Prokaryotes > Bacteria > Actinomycetota > Promicromonospora)
Projected from a reference pathway through KEGG orthologs, so not all of it need apply to this organism.
Only part of this genome's gene assignments is listed here.
Class: Organismal Systems > Digestive system

[Genes]
- metH (AB1046_07430): 5-methyltetrahydrofolate--homocysteine methyltransferase [K00548; EC 2.1.1.13]
